Pathway: Folate biosynthesis - Azospira restricta
KEGG pathway ares00790
Organism: Azospira restricta (Prokaryotes > Bacteria > Betaproteobacteria > Azospira)
Genes are placed on KEGG's reference pathway by orthology. The organism may not use every step.
Class: Metabolism > Metabolism of cofactors and vitamins

Tetrahydrofolate biosynthesis, GTP => THF (module M00126, complete in this genome)
Step 1: GTP => Formamidopyrimidine nucleoside triphosphate. GTP + H2O <=> Formamidopyrimidine nucleoside triphosphate (R00428, EC 3.5.4.16). Catalysed by GTP cyclohydrolase IA: folE (IWH25_05820); GTP cyclohydrolase IB: IWH25_17160.
Step 2: Formamidopyrimidine nucleoside triphosphate => 2,5-Diaminopyrimidine nucleoside triphosphate. Formamidopyrimidine nucleoside triphosphate + H2O <=> 2,5-Diaminopyrimidine nucleoside triphosphate + Formate (R05046, EC 3.5.4.16). Catalysed by GTP cyclohydrolase IA: folE; GTP cyclohydrolase IB: IWH25_17160.
Step 3: 2,5-Diaminopyrimidine nucleoside triphosphate <=> 2,5-Diamino-6-(5'-triphosphoryl-3',4'-trihydroxy-2'-oxopentyl)-amino-4-oxopyrimidine (R05048, EC 3.5.4.16). Catalysed by GTP cyclohydrolase IA: folE; GTP cyclohydrolase IB: IWH25_17160.
Step 4: 2,5-Diamino-6-(5'-triphosphoryl-3',4'-trihydroxy-2'-oxopentyl)-amino-4-oxopyrimidine => 7,8-Dihydroneopterin 3'-triphosphate. 7,8-Dihydroneopterin 3'-triphosphate + H2O <=> 2,5-Diamino-6-(5'-triphosphoryl-3',4'-trihydroxy-2'-oxopentyl)-amino-4-oxopyrimidine (R04639, EC 3.5.4.16). Catalysed by GTP cyclohydrolase IA: folE; GTP cyclohydrolase IB: IWH25_17160.
Step 5: 7,8-Dihydroneopterin 3'-triphosphate => Dihydroneopterin phosphate. 7,8-Dihydroneopterin 3'-triphosphate + H2O <=> Dihydroneopterin phosphate + Diphosphate (R04638, EC 3.6.1.67). Catalysed by dihydroneopterin triphosphate diphosphatase: nudB (IWH25_07235).
Step 6: Dihydroneopterin phosphate => 7,8-Dihydroneopterin. Reaction R04621. No gene is listed for this step.
Step 7: 7,8-Dihydroneopterin => 6-(Hydroxymethyl)-7,8-dihydropterin. 7,8-Dihydroneopterin <=> Glycolaldehyde + 6-(Hydroxymethyl)-7,8-dihydropterin (R03504, EC 4.1.2.25). Catalysed by 7,8-dihydroneopterin aldolase/epimerase/oxygenase: IWH25_00630.
Step 8: 6-(Hydroxymethyl)-7,8-dihydropterin => 6-Hydroxymethyl-7,8-dihydropterin diphosphate. ATP + 6-(Hydroxymethyl)-7,8-dihydropterin <=> AMP + 6-Hydroxymethyl-7,8-dihydropterin diphosphate (R03503, EC 2.7.6.3). Catalysed by 2-amino-4-hydroxy-6-hydroxymethyldihydropteridine diphosphokinase: folK (IWH25_17790).
Step 9: From the product of step 7: 6-(Hydroxymethyl)-7,8-dihydropterin => Dihydropteroate. 6-(Hydroxymethyl)-7,8-dihydropterin + 4-Aminobenzoate <=> Dihydropteroate + H2O (R03066, EC 2.5.1.15). Catalysed by dihydropteroate synthase: folP (IWH25_16035).
Step 10: From the product of step 8: 6-Hydroxymethyl-7,8-dihydropterin diphosphate => Dihydropteroate. 6-Hydroxymethyl-7,8-dihydropterin diphosphate + 4-Aminobenzoate <=> Diphosphate + Dihydropteroate (R03067, EC 2.5.1.15). Catalysed by dihydropteroate synthase: folP.
Step 11: Dihydropteroate => Dihydrofolate. ATP + Dihydropteroate + L-Glutamate <=> ADP + Orthophosphate + Dihydrofolate (R02237, EC 6.3.2.12, 6.3.2.17). Catalysed by dihydrofolate synthase / folylpolyglutamate synthase: folC (IWH25_16755).
Step 12: Dihydrofolate <=> Tetrahydrofolate. Tetrahydrofolate + NAD+ <=> Dihydrofolate + NADH + H+ (R00936, EC 1.5.1.3). Catalysed by dihydrofolate reductase: folA (IWH25_06890). Alternatively: Tetrahydrofolate + NADP+ <=> Dihydrofolate + NADPH + H+ (R00939, EC 1.5.1.3). Catalysed by dihydrofolate reductase: folA.

PreQ1 biosynthesis, GTP => 7-Aminomethyl-7-deazaguanine (module M00988, complete in this genome)
Step 1: GTP => Formamidopyrimidine nucleoside triphosphate. Reaction R00428 (folE, IWH25_17160), as in step 1 of module M00126.
Step 2: Formamidopyrimidine nucleoside triphosphate => 2,5-Diaminopyrimidine nucleoside triphosphate. Reaction R05046 (folE, IWH25_17160), as in step 2 of module M00126.
Step 3: 2,5-Diaminopyrimidine nucleoside triphosphate => 2,5-Diamino-6-(5'-triphosphoryl-3',4'-trihydroxy-2'-oxopentyl)-amino-4-oxopyrimidine. Reaction R05048 (folE, IWH25_17160), as in step 3 of module M00126.
Step 4: 2,5-Diamino-6-(5'-triphosphoryl-3',4'-trihydroxy-2'-oxopentyl)-amino-4-oxopyrimidine => 7,8-Dihydroneopterin 3'-triphosphate. Reaction R04639 (folE, IWH25_17160), as in step 4 of module M00126.
Step 5: 7,8-Dihydroneopterin 3'-triphosphate => 6-Carboxy-5,6,7,8-tetrahydropterin. 7,8-Dihydroneopterin 3'-triphosphate + H2O <=> 6-Carboxy-5,6,7,8-tetrahydropterin + Acetaldehyde + Triphosphate (R09959, EC 4.1.2.50). Catalysed by 6-pyruvoyltetrahydropterin/6-carboxytetrahydropterin synthase: queD (IWH25_10260).
Step 6: 6-Carboxy-5,6,7,8-tetrahydropterin => 7-Carboxy-7-carbaguanine. 6-Carboxy-5,6,7,8-tetrahydropterin <=> 7-Carboxy-7-carbaguanine + Ammonia (R10002, EC 4.3.99.3). Catalysed by 7-carboxy-7-deazaguanine synthase: queE (IWH25_05345).
Step 7: 7-Carboxy-7-carbaguanine => 7-Cyano-7-carbaguanine. 2 ATP + Ammonia + 7-Carboxy-7-carbaguanine <=> 2 AMP + 2 Diphosphate + 7-Cyano-7-carbaguanine (R09978, EC 6.3.4.20). Catalysed by 7-cyano-7-deazaguanine synthase: queC (IWH25_05310).
Step 8: 7-Cyano-7-carbaguanine => 7-Aminomethyl-7-carbaguanine. 7-Aminomethyl-7-carbaguanine + 2 NADP+ <=> 7-Cyano-7-carbaguanine + 2 NADPH + 2 H+ (R07605, EC 1.7.1.13). Catalysed by 7-cyano-7-deazaguanine reductase: queF (IWH25_13065).

Molybdenum cofactor biosynthesis, GTP => molybdenum cofactor (module M00880, complete in this genome)
Step 1: GTP => (8S)-3',8-Cyclo-7,8-dihydroguanosine 5'-triphosphate. GTP + S-Adenosyl-L-methionine + Reduced acceptor <=> (8S)-3',8-Cyclo-7,8-dihydroguanosine 5'-triphosphate + 5'-Deoxyadenosine + L-Methionine + Acceptor (R09394, EC 4.1.99.22). Catalysed by GTP 3',8-cyclase: moaA (IWH25_13785).
Step 2: (8S)-3',8-Cyclo-7,8-dihydroguanosine 5'-triphosphate => Precursor Z. (8S)-3',8-Cyclo-7,8-dihydroguanosine 5'-triphosphate + H2O <=> Precursor Z + Diphosphate (R11372, EC 4.6.1.17). Catalysed by cyclic pyranopterin monophosphate synthase: moaC (IWH25_17295).
Step 3: Precursor Z => Molybdopterin. Precursor Z + 2 Thiocarboxy-[sulfur-carrier protein] <=> Molybdopterin + 2 Sulfur-carrier protein (R09395, EC 2.8.1.12). Catalysed by molybdopterin synthase catalytic subunit: moaE (IWH25_14520).
Step 4: Molybdopterin => Adenylated molybdopterin. ATP + Molybdopterin <=> Diphosphate + Adenylated molybdopterin (R09726, EC 2.7.7.75). Catalysed by molybdopterin adenylyltransferase: mog (IWH25_06910).
Step 5: Adenylated molybdopterin => Molybdoenzyme molybdenum cofactor. Adenylated molybdopterin + Molybdate <=> Molybdoenzyme molybdenum cofactor + AMP + H2O (R09735, EC 2.10.1.1). Catalysed by molybdopterin molybdotransferase: IWH25_14530.

Further reactions
GTP => 2,5-Diamino-6-(5-phospho-D-ribosylamino)pyrimidin-4(3H)-one. GTP + 4 H2O <=> Formate + 2,5-Diamino-6-(5-phospho-D-ribosylamino)pyrimidin-4(3H)-one + 2 Orthophosphate (R00425, EC 3.5.4.25). Catalysed by 3,4-dihydroxy 2-butanone 4-phosphate synthase / GTP cyclohydrolase II: ribB (IWH25_02755).
7,8-Dihydroneopterin 3'-triphosphate => 6-Pyruvoyltetrahydropterin. 7,8-Dihydroneopterin 3'-triphosphate <=> 6-Pyruvoyltetrahydropterin + Triphosphate (R04286, EC 4.2.3.12). Catalysed by 6-pyruvoyltetrahydropterin/6-carboxytetrahydropterin synthase: queD.
7,8-Dihydroneopterin => 7,8-Dihydroxanthopterin. 7,8-Dihydroneopterin + Oxygen <=> 7,8-Dihydroxanthopterin + Formate + Glycolaldehyde (R11037, EC 1.13.11.81). Catalysed by 7,8-dihydroneopterin aldolase/epimerase/oxygenase: IWH25_00630.
7,8-Dihydroneopterin <=> 7,8-Dihydromonapterin (R11073, EC 5.1.99.8). Catalysed by 7,8-dihydroneopterin aldolase/epimerase/oxygenase: IWH25_00630.
Dihydrofolate <=> Folate. Dihydrofolate + NAD+ <=> Folate + NADH + H+ (R02235, EC 1.5.1.3). Catalysed by dihydrofolate reductase: folA.
Folate => Tetrahydrofolate. Tetrahydrofolate + 2 NAD+ <=> Folate + 2 NADH + 2 H+ (R00937, EC 1.5.1.3). Catalysed by dihydrofolate reductase: folA.
Tetrahydrofolate <=> THF-L-glutamate. ATP + Tetrahydrofolate + L-Glutamate <=> ADP + Orthophosphate + THF-L-glutamate (R00942, EC 6.3.2.17). Catalysed by dihydrofolate synthase / folylpolyglutamate synthase: folC.
Folate => Tetrahydrofolate. Tetrahydrofolate + 2 NADP+ <=> Folate + 2 NADPH + 2 H+ (R00940, EC 1.5.1.3). Catalysed by dihydrofolate reductase: folA.
Dihydrofolate <=> Folate. Dihydrofolate + NADP+ <=> Folate + NADPH + H+ (R02236, EC 1.5.1.3). Catalysed by dihydrofolate reductase: folA.
4a-Hydroxytetrahydrobiopterin => Dihydrobiopterin. 4a-Hydroxytetrahydrobiopterin <=> Dihydrobiopterin + H2O (R04734, EC 4.2.1.96). Catalysed by 4a-hydroxytetrahydrobiopterin dehydratase: IWH25_18935.
7,8-Dihydrobiopterin => Tetrahydrobiopterin. Tetrahydrobiopterin + NADP+ <=> 7,8-Dihydrobiopterin + NADPH + H+ (R11765, EC 1.5.1.3, 1.5.1.33). Catalysed by dihydrofolate reductase: folA; pteridine reductase: IWH25_02850.
Molybdoenzyme molybdenum cofactor => Guanylyl molybdenum cofactor. Molybdoenzyme molybdenum cofactor + GTP <=> Guanylyl molybdenum cofactor + Diphosphate (R11581, EC 2.7.7.77). Catalysed by molybdenum cofactor guanylyltransferase: mobA (IWH25_14870).
Molybdoenzyme molybdenum cofactor => Cytidylyl molybdenum cofactor. Molybdoenzyme molybdenum cofactor + CTP <=> Cytidylyl molybdenum cofactor + Diphosphate (R11582, EC 2.7.7.76). Catalysed by molybdenum cofactor cytidylyltransferase: IWH25_16440.
Chorismate => 4-Amino-4-deoxychorismate. Chorismate + L-Glutamine <=> 4-Amino-4-deoxychorismate + L-Glutamate (R01716, EC 2.6.1.85). Catalysed by para-aminobenzoate synthetase / 4-amino-4-deoxychorismate lyase: pabB (IWH25_17280).
4-Amino-4-deoxychorismate => 4-Aminobenzoate. 4-Amino-4-deoxychorismate <=> 4-Aminobenzoate + Pyruvate (R05553, EC 4.1.3.38). Catalysed by para-aminobenzoate synthetase / 4-amino-4-deoxychorismate lyase: pabB.
Biopterin => Tetrahydrobiopterin. Tetrahydrobiopterin + 2 NADP+ <=> Biopterin + 2 NADPH + 2 H+ (R01812, EC 1.5.1.33). Catalysed by pteridine reductase: IWH25_02850.
Biopterin => 7,8-Dihydrobiopterin. 7,8-Dihydrobiopterin + NADP+ <=> Biopterin + NADPH + H+ (R12644, EC 1.5.1.33). Catalysed by pteridine reductase: IWH25_02850.
THF-polyglutamate <=> THF-polyglutamate. ATP + THF-polyglutamate(n) + L-Glutamate <=> ADP + Orthophosphate + THF-polyglutamate(n+1) (R04241, EC 6.3.2.17). Catalysed by dihydrofolate synthase / folylpolyglutamate synthase: folC.

Modules complete in this genome
Tetrahydrofolate biosynthesis, GTP => THF (M00126)
Molybdenum cofactor biosynthesis, GTP => molybdenum cofactor (M00880)
PreQ1 biosynthesis, GTP => 7-Aminomethyl-7-deazaguanine (M00988)
